Organism: Magnolia biondii
Source: MapMan bin assignment (PLAZA 5.0)

Genes assigned to this bin (1):
- MBI13_g29562_MAGBIO

MapMan bin: Lipid metabolism > lipid A biosynthesis > UDP-3-O-acyl N-acetylglucosamine deacetylase (LpxC)
Identifier: 5.6.2
Parent bin: Lipid metabolism > lipid A biosynthesis
